# Ubiquinone and other terpenoid-quinone biosynthesis - Mannheimia bovis
KEGG pathway mbos00130
Organism: Mannheimia bovis (Prokaryotes > Bacteria > other Gammaproteobacteria > Mannheimia)
Projected from a reference pathway through KEGG orthologs, so not all of it need apply to this organism.
Class: Metabolism > Metabolism of cofactors and vitamins

Ubiquinone (UQ), also called coenzyme Q, and plastoquinone (PQ) are electron carriers in oxidative phosphorylation and photosynthesis, respectively. The quinoid nucleus of ubiquinone is derived from the shikimate pathway; 4-hydroxybenzoate is directly formed from chorismate in bacteria, while it can be formed from either chorismate or tyrosine in yeast. The following biosynthesis of terpenoid moiety involves reactions of prenylation, decarboxylation, and three hydroxylations alternating with three methylations. The order of these reactions are somewhat different between bacteria and yeast. Phylloquinone (vitamin K1), menaquinone (vitamin K2), and tocopherol (vitamin E) are fat-soluble vitamins. Phylloquinone is a compound present in all photosynthetic plants serving as a cofactor for photosystem I-mediated electron transport. Menaquinone is an obligatory component of the electron-transfer pathway in bacteria.

[Menaquinone biosynthesis, chorismate (+ polyprenyl-PP) => menaquinol (module M00116, complete in this genome)]
1. Chorismate <=> Isochorismate (R01717, EC 5.4.4.2). Catalysed by menaquinone-specific isochorismate synthase: ICJ55_05300.
2. Isochorismate => 2-Succinyl-5-enolpyruvyl-6-hydroxy-3-cyclohexene-1-carboxylate. Isochorismate + 2-Oxoglutarate <=> 2-Succinyl-5-enolpyruvyl-6-hydroxy-3-cyclohexene-1-carboxylate + CO2 (R08165, EC 2.2.1.9). Catalysed by 2-succinyl-5-enolpyruvyl-6-hydroxy-3-cyclohexene-1-carboxylate synthase: ICJ55_02935.
3. 2-Succinyl-5-enolpyruvyl-6-hydroxy-3-cyclohexene-1-carboxylate => (1R,6R)-6-Hydroxy-2-succinylcyclohexa-2,4-diene-1-carboxylate. 2-Succinyl-5-enolpyruvyl-6-hydroxy-3-cyclohexene-1-carboxylate <=> (1R,6R)-6-Hydroxy-2-succinylcyclohexa-2,4-diene-1-carboxylate + Pyruvate (R08166, EC 4.2.99.20). Catalysed by 2-succinyl-6-hydroxy-2,4-cyclohexadiene-1-carboxylate synthase: menH (ICJ55_02930).
4. (1R,6R)-6-Hydroxy-2-succinylcyclohexa-2,4-diene-1-carboxylate => 2-Succinylbenzoate. 2-Succinylbenzoate + H2O <=> (1R,6R)-6-Hydroxy-2-succinylcyclohexa-2,4-diene-1-carboxylate (R04031, EC 4.2.1.113). Catalysed by o-succinylbenzoate synthase: menC (ICJ55_09355).
5. 2-Succinylbenzoate => 2-Succinylbenzoyl-CoA. ATP + 2-Succinylbenzoate + CoA <=> AMP + Diphosphate + 2-Succinylbenzoyl-CoA (R04030, EC 6.2.1.26). Catalysed by o-succinylbenzoate---CoA ligase: menE (ICJ55_08365).
6. 2-Succinylbenzoyl-CoA <=> 1,4-Dihydroxy-2-naphthoyl-CoA. 2-Succinylbenzoyl-CoA <=> 1,4-Dihydroxy-2-naphthoyl-CoA + H2O (R07263, EC 4.1.3.36). Catalysed by naphthoate synthase: menB (ICJ55_03730).
7. 1,4-Dihydroxy-2-naphthoyl-CoA => 1,4-Dihydroxy-2-naphthoate. 1,4-Dihydroxy-2-naphthoyl-CoA + H2O <=> 1,4-Dihydroxy-2-naphthoate + CoA (R07262, EC 3.1.2.28). Catalysed by 1,4-dihydroxy-2-naphthoyl-CoA hydrolase: ICJ55_03170.
8. 1,4-Dihydroxy-2-naphthoate + all-trans-Polyprenyl diphosphate => Demethylmenaquinol. all-trans-Polyprenyl diphosphate + 1,4-Dihydroxy-2-naphthoate <=> Demethylmenaquinol + Diphosphate + CO2 (R10757, EC 2.5.1.74). Catalysed by 1,4-dihydroxy-2-naphthoate polyprenyltransferase: ICJ55_01090.
9. Demethylmenaquinol => Menaquinol. Demethylmenaquinol + S-Adenosyl-L-methionine <=> Menaquinol + S-Adenosyl-L-homocysteine (R09736, EC 2.1.1.163). Catalysed by demethylmenaquinone methyltransferase / 2-methoxy-6-polyprenyl-1,4-benzoquinol methylase: ubiE (ICJ55_01350).

[Ubiquinone biosynthesis, prokaryotes, chorismate (+ polyprenyl-PP) => ubiquinol (module M00117, complete in this genome)]
1. Chorismate <=> 4-Hydroxybenzoate. 4-Hydroxybenzoate + Pyruvate <=> Chorismate (R01302, EC 4.1.3.40). Catalysed by chorismate lyase: ICJ55_02345.
2. 4-Hydroxybenzoate + all-trans-Polyprenyl diphosphate => 4-Hydroxy-3-polyprenylbenzoate. all-trans-Polyprenyl diphosphate + 4-Hydroxybenzoate <=> 4-Hydroxy-3-polyprenylbenzoate + Diphosphate (R05000, EC 2.5.1.39). Catalysed by 4-hydroxybenzoate polyprenyltransferase: ubiA (ICJ55_06745).
3. 4-Hydroxy-3-polyprenylbenzoate => 2-Polyprenylphenol. 2-Polyprenylphenol + CO2 <=> 4-Hydroxy-3-polyprenylbenzoate (R04985, EC 4.1.1.98). Catalysed by 4-hydroxy-3-polyprenylbenzoate decarboxylase: ubiD (ICJ55_00475); flavin prenyltransferase: ICJ55_08170.
4. 2-Polyprenylphenol => 2-Polyprenyl-6-hydroxyphenol. 2-Polyprenylphenol + NADPH + H+ + Oxygen <=> 2-Polyprenyl-6-hydroxyphenol + NADP+ + H2O (R08768, EC 1.14.13.240). Catalysed by 2-polyprenylphenol 6-hydroxylase: ICJ55_10175.
5. 2-Polyprenyl-6-hydroxyphenol => 2-Polyprenyl-6-methoxyphenol. 2-Polyprenyl-6-hydroxyphenol + S-Adenosyl-L-methionine <=> 2-Polyprenyl-6-methoxyphenol + S-Adenosyl-L-homocysteine (R08769, EC 2.1.1.222). Catalysed by 2-polyprenyl-6-hydroxyphenyl methylase / 3-demethylubiquinone-9 3-methyltransferase: ubiG (ICJ55_05520).
6. 2-Polyprenyl-6-methoxyphenol => 2-Methoxy-6-all-trans-polyprenyl-1,4-benzoquinol. 2-Polyprenyl-6-methoxyphenol + Oxygen <=> 2-Methoxy-6-all-trans-polyprenyl-1,4-benzoquinol + H2O (R12658, EC 1.14.13.-). Catalysed by 2-octaprenyl-6-methoxyphenol hydroxylase: ubiH (ICJ55_09760).
7. 2-Methoxy-6-all-trans-polyprenyl-1,4-benzoquinol => 5-Methoxy-2-methyl-3-(all-trans-polyprenyl)benzene-1,4-diol. S-Adenosyl-L-methionine + 2-Methoxy-6-all-trans-polyprenyl-1,4-benzoquinol <=> S-Adenosyl-L-homocysteine + 5-Methoxy-2-methyl-3-(all-trans-polyprenyl)benzene-1,4-diol (R09737, EC 2.1.1.201). Catalysed by demethylmenaquinone methyltransferase / 2-methoxy-6-polyprenyl-1,4-benzoquinol methylase: ubiE.
8. 5-Methoxy-2-methyl-3-(all-trans-polyprenyl)benzene-1,4-diol => 3-Demethylubiquinol. 5-Methoxy-2-methyl-3-(all-trans-polyprenyl)benzene-1,4-diol + Reduced acceptor + Oxygen <=> 3-Demethylubiquinol + Acceptor + H2O (R12067, EC 1.14.99.60). Catalysed by 3-demethoxyubiquinol 3-hydroxylase: ICJ55_02915.
9. 3-Demethylubiquinol => Ubiquinol. S-Adenosyl-L-methionine + 3-Demethylubiquinol <=> S-Adenosyl-L-homocysteine + Ubiquinol (R12657, EC 2.1.1.64). Catalysed by 2-polyprenyl-6-hydroxyphenyl methylase / 3-demethylubiquinone-9 3-methyltransferase: ubiG.

[Further reactions]
- Phylloquinone => Phylloquinol. Phylloquinone + NADH + H+ <=> Phylloquinol + NAD+ (R03816, EC 1.6.5.2). Catalysed by NAD(P)H dehydrogenase (quinone): ICJ55_03305.
- Links 2-Polyprenyl-3-methyl-6-methoxy-1,4-benzoquinone and 2-Polyprenyl-3-methyl-5-hydroxy-6-methoxy-1,4-benzoquinone. 2-Polyprenyl-3-methyl-6-methoxy-1,4-benzoquinone + Reduced acceptor + Oxygen <=> 2-Polyprenyl-3-methyl-5-hydroxy-6-methoxy-1,4-benzoquinone + Acceptor + H2O (R08775, EC 1.14.13.-). Catalysed by 3-demethoxyubiquinol 3-hydroxylase: ICJ55_02915.
- Menaquinone => Menaquinol. Menaquinone + H+ + NADH <=> Menaquinol + NAD+ (R02964, EC 1.6.5.2). Catalysed by NAD(P)H dehydrogenase (quinone): ICJ55_03305.
- 2-Polyprenyl-6-methoxyphenol + Oxygen <=> 2-Polyprenyl-6-methoxy-1,4-benzoquinone + H2O (R08773, EC 1.14.13.-). Catalysed by 2-octaprenyl-6-methoxyphenol hydroxylase: ubiH.
- 2-Polyprenyl-6-methoxy-1,4-benzoquinone + S-Adenosyl-L-methionine <=> 2-Polyprenyl-3-methyl-6-methoxy-1,4-benzoquinone + S-Adenosyl-L-homocysteine (R08774). Catalysed by demethylmenaquinone methyltransferase / 2-methoxy-6-polyprenyl-1,4-benzoquinol methylase: ubiE.

[Compounds on the reference map, across all species]
L-Tyrosine; 4-Hydroxybenzoate; p-Coumaroyl-CoA; Chorismate; Geranyl diphosphate; Geranylgeranyl diphosphate; Ubiquinol; trans-Cinnamate; Homogentisate; 4-Coumarate; Menaquinone; Isochorismate; 3-(4-Hydroxyphenyl)pyruvate; Phylloquinone; alpha-Tocopherol; gamma-Tocopherol; 2-Succinylbenzoate; 4-Hydroxybenzoyl-CoA; 2-Succinylbenzoyl-CoA; Phylloquinol; 1,4-Dihydroxy-2-naphthoate; (R)-3-(4-Hydroxyphenyl)lactate; 4-(beta-D-Glucosyloxy)benzoate; all-trans-Nonaprenyl diphosphate; Phytyl diphosphate; 2-Polyprenylphenol; (1R,6R)-6-Hydroxy-2-succinylcyclohexa-2,4-diene-1-carboxylate; Menaquinol; all-trans-Polyprenyl diphosphate; 4-Hydroxy-3-polyprenylbenzoate; Vitamin K1 epoxide; Spirodilactone; Geranylhydroquinone; 2-Phytyl-1,4-naphthoquinone; delta-Tocopherol; beta-Tocopherol; alpha-Tocotrienol; beta-Tocotrienol; gamma-Tocotrienol; delta-Tocotrienol; 1,4-Dihydroxy-2-naphthoyl-CoA; 2-Methyl-6-phytylquinol; 2,3-Dimethyl-5-phytylquinol; 2-Succinyl-5-enolpyruvyl-6-hydroxy-3-cyclohexene-1-carboxylate; Plastoquinol-9; Futalosine; Dehypoxanthine futalosine; Cyclic dehypoxanthine futalosine; 1,4-Dihydroxy-6-naphthoate; Shikonin; 2-Polyprenyl-6-hydroxyphenol; 2-Polyprenyl-6-methoxyphenol; 3,4-Dihydroxy-5-polyprenylbenzoate; 3-Methoxy-4-hydroxy-5-polyprenylbenzoate; 2-Methyl-6-solanyl-1,4-benzoquinol; Geranyl-hydroxybenzoate; 3''-Hydroxy-geranylhydroquinone; Deoxyshikonin; Dihydroechinofuran; Dihydroshikonofuran; Demethylmenaquinol; 2-Methoxy-6-all-trans-polyprenyl-1,4-benzoquinol; 5-Methoxy-2-methyl-3-(all-trans-polyprenyl)benzene-1,4-diol; 2,3-Epoxymenaquinone; 6-Geranylgeranyl-2-methylbenzene-1,4-diol; 6-Geranylgeranyl-2,3-dimethylbenzene-1,4-diol; 3-[(1-Carboxyvinyl)oxy]benzoate; 6-Amino-6-deoxyfutalosine; Demethylphylloquinol; 3-Demethylubiquinol; 2-Carboxy-1,4-naphthoquinone

[Modules complete in this genome]
- Menaquinone biosynthesis, chorismate (+ polyprenyl-PP) => menaquinol (M00116)
- Ubiquinone biosynthesis, prokaryotes, chorismate (+ polyprenyl-PP) => ubiquinol (M00117)

[Related pathways]
- Oxidative phosphorylation; Phenylalanine, tyrosine and tryptophan biosynthesis; Terpenoid backbone biosynthesis
